POP1: predicted functional interactions
Reactome functional interaction network. Organism: Homo sapiens.

- POP1 has a predicted functional interaction (classifier score) with RPP25L (0.89), SSB (0.89), TRMU (0.89).